S-adenosyl-L-methionine biosynthesis in Caloramator australicus RC3

Class: Amino-acid biosynthesis. Proteins placed by automatic annotation (unreviewed entries).

Sub-pathway: S-adenosyl-L-methionine from L-methionine
Step 1 of 1: methionine adenosyltransferase (EC 2.5.1.6). Genes: metK (CAAU_0385, G0V4J4)
  L-methionine + ATP + H2O = S-adenosyl-L-methionine + phosphate + diphosphate [RHEA:21080]
